# Brinp3
Organism: Rattus norvegicus (translated from human by orthology)
Identifier: Q8K1M7
Protein name: BMP/retinoic acid-inducible neural-specific protein 3

Regulation collected from pathway and interaction resources:
- A0A0G2JSI8 regulates transcription of Brinp3 [HTRIdb; PMID 20610535]